Carbon fixation in photosynthetic organisms - Waddlia chondrophila
KEGG pathway wch00710
Organism: Waddlia chondrophila (Prokaryotes > Bacteria > Chlamydiota > Waddlia)
Projected from a reference pathway through KEGG orthologs, so not all of it need apply to this organism.
Class: Metabolism > Energy metabolism

Reductive pentose phosphate cycle (Calvin cycle) (module M00165, partly present):
1) CO2 + D-Ribulose 1,5-bisphosphate => 3-Phospho-D-glycerate. Reaction R00024. No gene is listed for this step.
2) 3-Phospho-D-glycerate => 3-Phospho-D-glyceroyl phosphate. ATP + 3-Phospho-D-glycerate <=> ADP + 3-Phospho-D-glyceroyl phosphate (R01512, EC 2.7.2.3). Catalysed by phosphoglycerate kinase: pgk (wcw_1700).
3) 3-Phospho-D-glyceroyl phosphate => D-Glyceraldehyde 3-phosphate. D-Glyceraldehyde 3-phosphate + Orthophosphate + NAD+ <=> 3-Phospho-D-glyceroyl phosphate + NADH + H+ (R01061, EC 1.2.1.12). Catalysed by glyceraldehyde 3-phosphate dehydrogenase (phosphorylating): gapA (wcw_1479).
4) D-Glyceraldehyde 3-phosphate <=> Glycerone phosphate (R01015, EC 5.3.1.1). Catalysed by triosephosphate isomerase (TIM): tpiA (wcw_1155).
5) D-Glyceraldehyde 3-phosphate + Glycerone phosphate => D-Fructose 1,6-bisphosphate. D-Fructose 1,6-bisphosphate <=> Glycerone phosphate + D-Glyceraldehyde 3-phosphate (R01068, EC 4.1.2.13). Catalysed by fructose-bisphosphate aldolase, class I: fbaB (wcw_0650).
6) D-Fructose 1,6-bisphosphate => D-Fructose 6-phosphate. Reaction R00762. No gene is listed for this step.
7) D-Fructose 6-phosphate + D-Glyceraldehyde 3-phosphate <=> D-Erythrose 4-phosphate + D-Xylulose 5-phosphate (R01067, EC 2.2.1.1). Catalysed by transketolase: tkt (wcw_0239).
8) D-Erythrose 4-phosphate + Glycerone phosphate => Sedoheptulose 1,7-bisphosphate. Sedoheptulose 1,7-bisphosphate <=> Glycerone phosphate + D-Erythrose 4-phosphate (R01829, EC 4.1.2.13). Catalysed by fructose-bisphosphate aldolase, class I: fbaB.
9) From the product of step 7: D-Erythrose 4-phosphate + D-Fructose 6-phosphate => Sedoheptulose 7-phosphate + D-Glyceraldehyde 3-phosphate. Sedoheptulose 7-phosphate + D-Glyceraldehyde 3-phosphate <=> D-Erythrose 4-phosphate + D-Fructose 6-phosphate (R08575, EC 2.2.1.2). Catalysed by transaldolase: tal (wcw_0596).
10) From the product of step 8: Sedoheptulose 1,7-bisphosphate => Sedoheptulose 7-phosphate. Reaction R01845. No gene is listed for this step.
11) Sedoheptulose 7-phosphate + D-Glyceraldehyde 3-phosphate <=> D-Ribose 5-phosphate + D-Xylulose 5-phosphate (R01641, EC 2.2.1.1). Catalysed by transketolase: tkt.
12) D-Ribose 5-phosphate <=> D-Ribulose 5-phosphate (R01056, EC 5.3.1.6). Catalysed by ribose 5-phosphate isomerase A: rpiA (wcw_1337).
13) From the product of step 11: D-Xylulose 5-phosphate => D-Ribulose 5-phosphate. D-Ribulose 5-phosphate <=> D-Xylulose 5-phosphate (R01529, EC 5.1.3.1). Catalysed by ribulose-phosphate 3-epimerase: rpe (wcw_0866).
14) D-Ribulose 5-phosphate => D-Ribulose 1,5-bisphosphate. Reaction R01523. No gene is listed for this step.

Further reactions:
* Oxaloacetate => (S)-Malate. (S)-Malate + NAD+ <=> Oxaloacetate + NADH + H+ (R00342, EC 1.1.1.37). Catalysed by malate dehydrogenase: mdh (wcw_1241).
